Carnitine biosynthesis in Aspergillus saccharolyticus JOP 1030-1

Class: Amine and polyamine biosynthesis. Proteins placed by automatic annotation (unreviewed entries).

Member: trimethyllysine dioxygenase (EC 1.14.11.8). Genes: BP01DRAFT_376960 (A0A318Z2H0)
  N(6),N(6),N(6)-trimethyl-L-lysine + 2-oxoglutarate + O2 = (3S)-3-hydroxy-N(6),N(6),N(6)-trimethyl-L-lysine + succinate + CO2 [RHEA:14181]
